Pyridoxal phosphate biosynthesis in Cognatishimia activa ECT2AJA-044

Genome GCF_017798205.1 (Alphaproteobacteria); 5 of 8 orthologous groups present.

- PdxB, 4-phosphoerythronate dehydrogenase (COG1052; EC 1.1.1.290): HZ995_RS02875 (WP_209357177.1, 316 aa), HZ995_RS10200 (WP_209355557.1, 330 aa)
  4-phospho-D-erythronate + NAD(+) = (R)-3-hydroxy-2-oxo-4-phosphooxybutanoate + NADH + H(+)
- dxs, Deoxyxylulose-5-phosphate synthase (COG1154; EC 2.2.1.7): HZ995_RS05580 (WP_209357677.1, 642 aa)
  D-glyceraldehyde 3-phosphate + pyruvate + H(+) = 1-deoxy-D-xylulose 5-phosphate + CO2
- pdxA, 4-hydroxy-L-threonine phosphate dehydrogenase PdxA (COG1995; EC 1.1.1.262): HZ995_RS13965 (WP_209356274.1, 331 aa)
  4-(phosphooxy)-L-threonine + NAD(+) = 3-amino-2-oxopropyl phosphate + CO2 + NADH
- pdxJ, Pyridoxine 5'-phosphate synthase PdxJ (COG0854; EC 2.6.99.2): HZ995_RS08740 (WP_209355293.1, 246 aa)
  3-amino-2-oxopropyl phosphate + 1-deoxy-D-xylulose 5-phosphate = pyridoxine 5'-phosphate + phosphate + 2 H2O + H(+)
- pdxH, Pyridoxine/pyridoxamine 5'-phosphate oxidase (COG0259; EC 1.4.3.5): HZ995_RS13405 (WP_209356171.1, 201 aa)
  (1) pyridoxamine 5'-phosphate + O2 + H2O = pyridoxal 5'-phosphate + H2O2 + NH4(+). (2) pyridoxine 5'-phosphate + O2 = pyridoxal 5'-phosphate + H2O2
Not found in this genome: pdxK (COG2240), SNZ1 (COG0214), SNZ2 (COG0311)
